Carbon fixation in photosynthetic organisms - Methylomonas montana
KEGG pathway mmot00710
Organism: Methylomonas montana (Prokaryotes > Bacteria > other Gammaproteobacteria > Methylomonas)
Projected from a reference pathway through KEGG orthologs, so not all of it need apply to this organism.
Class: Metabolism > Energy metabolism

Reductive pentose phosphate cycle (Calvin cycle) (module M00165, partly present)
Step 1: CO2 + D-Ribulose 1,5-bisphosphate => 3-Phospho-D-glycerate. Reaction R00024. No gene is listed for this step.
Step 2: 3-Phospho-D-glycerate => 3-Phospho-D-glyceroyl phosphate. ATP + 3-Phospho-D-glycerate <=> ADP + 3-Phospho-D-glyceroyl phosphate (R01512, EC 2.7.2.3). Catalysed by phosphoglycerate kinase: QZJ86_04030.
Step 3: 3-Phospho-D-glyceroyl phosphate => D-Glyceraldehyde 3-phosphate. D-Glyceraldehyde 3-phosphate + Orthophosphate + NAD+ <=> 3-Phospho-D-glyceroyl phosphate + NADH + H+ (R01061, EC 1.2.1.12). Catalysed by glyceraldehyde 3-phosphate dehydrogenase (phosphorylating): gap (QZJ86_15145).
Step 4: D-Glyceraldehyde 3-phosphate <=> Glycerone phosphate (R01015, EC 5.3.1.1). Catalysed by triosephosphate isomerase (TIM): tpiA (QZJ86_04480).
Step 5: D-Glyceraldehyde 3-phosphate + Glycerone phosphate => D-Fructose 1,6-bisphosphate. D-Fructose 1,6-bisphosphate <=> Glycerone phosphate + D-Glyceraldehyde 3-phosphate (R01068, EC 4.1.2.13). Catalysed by fructose-bisphosphate aldolase, class II: fbaA (QZJ86_02715), fba (QZJ86_09615).
Step 6: D-Fructose 1,6-bisphosphate => D-Fructose 6-phosphate. D-Fructose 1,6-bisphosphate + H2O <=> D-Fructose 6-phosphate + Orthophosphate (R00762, EC 3.1.3.11). Catalysed by fructose-1,6-bisphosphatase I: QZJ86_13735.
Step 7: D-Fructose 6-phosphate + D-Glyceraldehyde 3-phosphate <=> D-Erythrose 4-phosphate + D-Xylulose 5-phosphate (R01067, EC 2.2.1.1). Catalysed by transketolase: tkt (QZJ86_02700), tkt (QZJ86_02965).
Step 8: D-Erythrose 4-phosphate + Glycerone phosphate => Sedoheptulose 1,7-bisphosphate. Sedoheptulose 1,7-bisphosphate <=> Glycerone phosphate + D-Erythrose 4-phosphate (R01829, EC 4.1.2.13). Catalysed by fructose-bisphosphate aldolase, class II: fbaA, fba.
Step 9: From the product of step 7: D-Erythrose 4-phosphate + D-Fructose 6-phosphate => Sedoheptulose 7-phosphate + D-Glyceraldehyde 3-phosphate. Sedoheptulose 7-phosphate + D-Glyceraldehyde 3-phosphate <=> D-Erythrose 4-phosphate + D-Fructose 6-phosphate (R08575, EC 2.2.1.2). Catalysed by transaldolase: QZJ86_02710.
Step 10: From the product of step 8: Sedoheptulose 1,7-bisphosphate => Sedoheptulose 7-phosphate. Reaction R01845. No gene is listed for this step.
Step 11: Sedoheptulose 7-phosphate + D-Glyceraldehyde 3-phosphate <=> D-Ribose 5-phosphate + D-Xylulose 5-phosphate (R01641, EC 2.2.1.1). Catalysed by transketolase: tkt.
Step 12: D-Ribose 5-phosphate <=> D-Ribulose 5-phosphate (R01056, EC 5.3.1.6). Catalysed by ribose 5-phosphate isomerase A: rpiA (QZJ86_10205), rpiA (QZJ86_16630).
Step 13: From the product of step 11: D-Xylulose 5-phosphate => D-Ribulose 5-phosphate. D-Ribulose 5-phosphate <=> D-Xylulose 5-phosphate (R01529, EC 5.1.3.1). Catalysed by ribulose-phosphate 3-epimerase: rpe (QZJ86_05815).
Step 14: D-Ribulose 5-phosphate => D-Ribulose 1,5-bisphosphate. Reaction R01523. No gene is listed for this step.

Further reactions
Oxaloacetate => (S)-Malate. (S)-Malate + NAD+ <=> Oxaloacetate + NADH + H+ (R00342, EC 1.1.1.37). Catalysed by malate dehydrogenase: QZJ86_11925.
Pyruvate => Phosphoenolpyruvate. ATP + Pyruvate + Orthophosphate <=> AMP + Phosphoenolpyruvate + Diphosphate (R00206, EC 2.7.9.1). Catalysed by pyruvate, orthophosphate dikinase: ppdK (QZJ86_13090).
